A KEGG organism pathway
Organism: Mycobacteroides saopaulense (Prokaryotes > Bacteria > Actinomycetota > Mycobacteroides)
Genes are placed on KEGG's reference pathway by orthology. The organism may not use every step.

## Genes
MYCSP_12955: preprotein translocase subunit SecD [K03072]
MYCSP_12950: preprotein translocase subunit SecF [K03074]
MYCSP_18025: preprotein translocase subunit SecE [K03073]
MYCSP_12340: preprotein translocase subunit SecG [K03075]
MYCSP_17470: preprotein translocase subunit SecY [K03076]
MYCSP_12960: preprotein translocase subunit YajC [K03210]
MYCSP_22655: protein translocase component YidC [K03217]
MYCSP_16455: preprotein translocase subunit SecA [K03070; EC 7.4.2.8]
secA (MYCSP_10995): preprotein translocase subunit SecA [K03070; EC 7.4.2.8]
MYCSP_14765: cell division protein FtsY [K03110]
MYCSP_14745: signal recognition particle [K03106; EC 3.6.5.4]
MYCSP_09375: preprotein translocase subunit TatA [K03116]
MYCSP_06010: preprotein translocase subunit TatB [K03117]
MYCSP_09380: preprotein translocase subunit TatC [K03118]

The pathway described above: Bacterial secretion system - Mycobacteroides saopaulense
KEGG pathway msao03070
Class: Environmental Information Processing > Membrane transport
